Clusters of the STRING functional association network
Organism: Populus trichocarpa
Each line gives the genes, then the name.

POPTR_T156200, A0A2K1X2H0, A0A2K1X2H2, A0A2K1X816, A0A2K1XCP4, A0A2K1XDL8, A0A2K1XP39, A0A2K1XVC0, A0A2K1Y445, A0A2K1Y5Z8, A0A2K1YED2, A0A2K1YED9, A0A2K1YIR3, A0A2K1YNG8, A0A2K2A1N0, A0A2K2AR00, A0A2K2BAT5, A0A2K2BHK0, A0A2K2BRW2, A0A2K2BXQ5, A0A2K2BZ01, A0A2K2C910, A0A2K2C9R1, A0A3N7EI68, A0A3N7EYR6, A0A3N7FPM1, A0A3N7FQ13, A0A3N7FZ05, A0A3N7G044, A0A3N7GMP8, POPTR_T021401, A0A3N7HK05, A0A3N7HNF3, A9PDN4_POPTR, B9GK38_POPTR, B9GT21_POPTR, B9GW13_POPTR, B9GXK5_POPTR, B9H5N1_POPTR, B9H831_POPTR, B9H9Q5_POPTR, B9HDX4_POPTR, B9HID0_POPTR, B9HMZ2_POPTR, B9I114_POPTR, B9I8P3_POPTR, B9IC24_POPTR, B9IC68_POPTR, B9IQH2_POPTR, B9MUR9_POPTR, B9N379_POPTR, B9N5F4_POPTR, B9NAD3_POPTR, U5G1B2_POPTR, U5GEL6_POPTR, U5GK85_POPTR -> Mixed, incl. SANT domain, and E3 Ubiquitin ligase
POPTR_T156200, A0A2K1X2H0, A0A2K1X2H2, A0A2K1X816, A0A2K1XCP4, A0A2K1XDL8, A0A2K1XP39, A0A2K1XVC0, A0A2K1Y445, A0A2K1Y5Z8, A0A2K1YIR3, A0A2K1YNG8, A0A2K2A1N0, A0A2K2AR00, A0A2K2BHK0, A0A2K2BRW2, A0A2K2BXQ5, A0A2K2BZ01, A0A2K2C910, A0A2K2C9R1, A0A3N7EI68, A0A3N7EYR6, A0A3N7FPM1, A0A3N7FQ13, A0A3N7G044, A0A3N7GMP8, A0A3N7HK05, A0A3N7HNF3, A9PDN4_POPTR, B9GK38_POPTR, B9GT21_POPTR, B9GW13_POPTR, B9GXK5_POPTR, B9H5N1_POPTR, B9H831_POPTR, B9H9Q5_POPTR, B9HDX4_POPTR, B9HID0_POPTR, B9HMZ2_POPTR, B9I114_POPTR, B9I8P3_POPTR, B9IC24_POPTR, B9IC68_POPTR, B9IQH2_POPTR, B9MUR9_POPTR, B9N379_POPTR, B9N5F4_POPTR, B9NAD3_POPTR, U5G1B2_POPTR, U5GEL6_POPTR, U5GK85_POPTR -> Mixed, incl. SANT domain, and E3 Ubiquitin ligase
A0A2K1X2H0, A0A2K1X2H2, A0A2K1X816, A0A2K1XCP4, A0A2K1XDL8, A0A2K1XP39, A0A2K1XVC0, A0A2K1Y445, A0A2K1Y5Z8, A0A2K1YIR3, A0A2K1YNG8, A0A2K2A1N0, A0A2K2AR00, A0A2K2BHK0, A0A2K2BRW2, A0A2K2BXQ5, A0A2K2BZ01, A0A2K2C910, A0A2K2C9R1, A0A3N7EI68, A0A3N7EYR6, A0A3N7FPM1, A0A3N7G044, A0A3N7GMP8, A0A3N7HK05, A9PDN4_POPTR, B9GK38_POPTR, B9GW13_POPTR, B9GXK5_POPTR, B9H5N1_POPTR, B9H831_POPTR, B9H9Q5_POPTR, B9HDX4_POPTR, B9HID0_POPTR, B9HMZ2_POPTR, B9I114_POPTR, B9I8P3_POPTR, B9IC24_POPTR, B9IC68_POPTR, B9IQH2_POPTR, B9MUR9_POPTR, B9N379_POPTR, B9N5F4_POPTR, B9NAD3_POPTR, U5GEL6_POPTR, U5GK85_POPTR -> Mixed, incl. SANT domain, and E3 Ubiquitin ligase
A0A2K1X816, A0A2K1XCP4, A0A2K1XDL8, A0A2K1XVC0, A0A2K1Y445, A0A2K1Y5Z8, A0A2K1YIR3, A0A2K1YNG8, A0A2K2A1N0, A0A2K2AR00, A0A2K2BHK0, A0A2K2BRW2, A0A2K2BXQ5, A0A2K2BZ01, A0A2K2C910, A0A2K2C9R1, A0A3N7EI68, A0A3N7EYR6, A0A3N7G044, A0A3N7GMP8, A0A3N7HK05, A9PDN4_POPTR, B9GK38_POPTR, B9GW13_POPTR, B9GXK5_POPTR, B9H5N1_POPTR, B9H9Q5_POPTR, B9HDX4_POPTR, B9HID0_POPTR, B9HMZ2_POPTR, B9I114_POPTR, B9I8P3_POPTR, B9IC24_POPTR, B9IC68_POPTR, B9IQH2_POPTR, B9MUR9_POPTR, B9N379_POPTR, B9N5F4_POPTR, B9NAD3_POPTR, U5GEL6_POPTR, U5GK85_POPTR -> Mixed, incl. SANT domain, and E3 Ubiquitin ligase
A0A2K1X816, A0A2K1XDL8, A0A2K1XVC0, A0A2K1YIR3, A0A2K1YNG8, A0A2K2AR00, A0A2K2BHK0, A0A2K2BRW2, A0A2K2BXQ5, A0A2K2BZ01, A0A2K2C910, A0A2K2C9R1, A0A3N7EYR6, A0A3N7G044, A0A3N7GMP8, A0A3N7HK05, A9PDN4_POPTR, B9GK38_POPTR, B9GW13_POPTR, B9GXK5_POPTR, B9H5N1_POPTR, B9H9Q5_POPTR, B9HMZ2_POPTR, B9I8P3_POPTR, B9IC24_POPTR, B9IC68_POPTR, B9MUR9_POPTR, B9N379_POPTR, U5GEL6_POPTR -> Mixed, incl. E3 Ubiquitin ligase, and J-protein Zuotin/DnaJC2
A0A2K1X816, A0A2K1XVC0, A0A2K1YIR3, A0A2K1YNG8, A0A2K2AR00, A0A2K2BHK0, A0A2K2BZ01, A0A2K2C910, A0A2K2C9R1, A0A3N7EYR6, A0A3N7G044, B9GK38_POPTR, B9GW13_POPTR, B9H5N1_POPTR, B9H9Q5_POPTR, B9HMZ2_POPTR, B9I8P3_POPTR, B9IC24_POPTR, B9MUR9_POPTR, B9N379_POPTR, U5GEL6_POPTR -> Mixed, incl. E3 Ubiquitin ligase, and Interferon-related developmental regulator
A0A2K1XVC0, A0A2K1YNG8, A0A2K2AR00, A0A2K2BHK0, A0A2K2BZ01, A0A2K2C910, A0A2K2C9R1, A0A3N7EYR6, A0A3N7G044, B9GK38_POPTR, B9GW13_POPTR, B9H9Q5_POPTR, B9HMZ2_POPTR, B9IC24_POPTR, B9MUR9_POPTR, B9N379_POPTR -> Mixed, incl. E3 Ubiquitin ligase, and Interferon-related developmental regulator
A0A2K1XVC0, A0A2K2AR00, A0A2K2BHK0, A0A2K2BZ01, A0A2K2C910, A0A2K2C9R1, A0A3N7G044, B9GW13_POPTR, B9H9Q5_POPTR, B9HMZ2_POPTR, B9IC24_POPTR -> Mixed, incl. E3 Ubiquitin ligase, and Interferon-related developmental regulator
A0A2K1XVC0, A0A2K2BHK0, A0A2K2BZ01, B9GW13_POPTR, B9HMZ2_POPTR, B9IC24_POPTR -> E3 Ubiquitin ligase, and Interferon-related developmental regulator
A0A2K2AR00, A0A2K2C910, A0A2K2C9R1, A0A3N7G044, B9H9Q5_POPTR -> Mixed, incl. Arrestin-like, C-terminal, and Vacuolar protein sorting-associated protein 35
A0A2K2BRW2, A0A3N7GMP8, A0A3N7HK05, A9PDN4_POPTR, B9GXK5_POPTR, B9IC68_POPTR -> J-protein Zuotin/DnaJC2, and Respiratory supercomplex factor 2, mitochondrial
A0A2K1XCP4, A0A2K2A1N0, B9HDX4_POPTR, B9IQH2_POPTR, B9N5F4_POPTR -> Single myb histone 1-6, and Cinnamic acid metabolic process
A0A2K1X2G7, A0A2K1Z5B6, A0A2K1ZJD6, A0A2K2ANK1, A0A2K2B6C9, A0A2K2BVA0, POPTR_T156401, A0A3N7G789, A0A3N7GIE4, U5G144_POPTR -> Mixed, incl. delta4-3-oxosteroid 5beta-reductase activity, and Terminal EAR1-like, RNA recognition motif 3
A0A2K1ZJD6, A0A2K2ANK1, A0A2K2B6C9, A0A2K2BVA0, U5G144_POPTR -> Mixed, incl. Terminal EAR1-like, RNA recognition motif 3, and Spindle localization
POPTR_T007500, A0A2K1WQ64, A0A2K2BL23, A0A3N7EV19, A0A3N7F0M5 -> THADA/TRM732, DUF2428, and FtsJ-like methyltransferase
POPTR_T177900, A0A2K1XEJ2, A0A2K1XIA6, A0A2K1XIP2, A0A2K1XZ20, A0A2K1Y9Q8, A0A2K1YBF9, A0A2K1YM74, A0A2K1YML7, A0A2K1YYX7, A0A2K1Z3R0, A0A2K1Z5I5, A0A2K1Z8T3, A0A2K1ZAU9, A0A2K1ZYE5, A0A2K2AA21, A0A2K2AEB8, A0A2K2AGM4, A0A2K2AH03, A0A2K2ALA2, A0A2K2BCL2, A0A2K2BDG5, A0A2K2C628, A0A3N7EVL2, A0A3N7EZL8, A0A3N7F9X5, A0A3N7FT79, A0A3N7G6D3, A9P7Y6_POPTR, A9P9C8_POPTR, A9PFF7_POPTR, B9GFF3_POPTR, B9GKV7_POPTR, B9GM71_POPTR, B9GPI3_POPTR, B9GWA4_POPTR, B9GWB7_POPTR, B9H181_POPTR, B9H2H6_POPTR, B9H6M9_POPTR, B9HAP1_POPTR, B9HDD6_POPTR, B9HGN8_POPTR, B9HH86_POPTR, B9HIP0_POPTR, B9HK44_POPTR, B9HQJ8_POPTR, B9HR79_POPTR, B9HV25_POPTR, B9I1L0_POPTR, B9I1L1_POPTR, B9IC17_POPTR, B9IF98_POPTR, B9MZA8_POPTR, U5FKR0_POPTR, U5FR67_POPTR, U5GKD1_POPTR -> Mixed, incl. Cyclophilin-type peptidyl-prolyl cis-trans isomerase domain, and ADP/ATP carrier protein, eukaryotic type
A0A2K1XEJ2, A0A2K1XIA6, A0A2K1XIP2, A0A2K1XZ20, A0A2K1Y9Q8, A0A2K1YBF9, A0A2K1YM74, A0A2K1YML7, A0A2K1YYX7, A0A2K1Z3R0, A0A2K1Z5I5, A0A2K1Z8T3, A0A2K1ZAU9, A0A2K1ZYE5, A0A2K2AA21, A0A2K2AEB8, A0A2K2AGM4, A0A2K2AH03, A0A2K2ALA2, A0A2K2BCL2, A0A2K2BDG5, A0A2K2C628, A0A3N7EVL2, A0A3N7EZL8, A0A3N7F9X5, A0A3N7FT79, A0A3N7G6D3, A9P7Y6_POPTR, A9P9C8_POPTR, A9PFF7_POPTR, B9GFF3_POPTR, B9GKV7_POPTR, B9GM71_POPTR, B9GPI3_POPTR, B9GWA4_POPTR, B9GWB7_POPTR, B9H2H6_POPTR, B9H6M9_POPTR, B9HAP1_POPTR, B9HDD6_POPTR, B9HGN8_POPTR, B9HH86_POPTR, B9HK44_POPTR, B9HQJ8_POPTR, B9HV25_POPTR, B9I1L0_POPTR, B9I1L1_POPTR, B9IC17_POPTR, B9IF98_POPTR, B9MZA8_POPTR, U5FKR0_POPTR, U5FR67_POPTR -> Mixed, incl. ADP/ATP carrier protein, eukaryotic type, and Granulin
A0A2K1XEJ2, A0A2K1XIA6, A0A2K1Y9Q8, A0A2K1YBF9, A0A2K1YM74, A0A2K1YML7, A0A2K1YYX7, A0A2K1Z3R0, A0A2K1Z5I5, A0A2K1Z8T3, A0A2K1ZAU9, A0A2K1ZYE5, A0A2K2AA21, A0A2K2AEB8, A0A2K2AGM4, A0A2K2AH03, A0A2K2ALA2, A0A2K2BCL2, A0A2K2BDG5, A0A2K2C628, A0A3N7F9X5, A0A3N7FT79, A0A3N7G6D3, A9P7Y6_POPTR, A9P9C8_POPTR, A9PFF7_POPTR, B9GFF3_POPTR, B9GKV7_POPTR, B9GM71_POPTR, B9GPI3_POPTR, B9GWA4_POPTR, B9GWB7_POPTR, B9H2H6_POPTR, B9H6M9_POPTR, B9HAP1_POPTR, B9HDD6_POPTR, B9HGN8_POPTR, B9HH86_POPTR, B9HQJ8_POPTR, B9HV25_POPTR, B9I1L0_POPTR, B9I1L1_POPTR, B9IC17_POPTR, B9IF98_POPTR, B9MZA8_POPTR, U5FKR0_POPTR, U5FR67_POPTR -> Mixed, incl. ADP/ATP carrier protein, eukaryotic type, and Granulin
A0A2K1XEJ2, A0A2K1XIA6, A0A2K1YBF9, A0A2K1YM74, A0A2K1Z3R0, A0A2K1Z5I5, A0A2K1Z8T3, A0A2K1ZYE5, A0A2K2AA21, A0A2K2AEB8, A0A2K2AGM4, A0A2K2AH03, A0A2K2ALA2, A0A2K2BCL2, A0A2K2BDG5, A0A2K2C628, A0A3N7F9X5, A0A3N7FT79, A0A3N7G6D3, A9P7Y6_POPTR, A9P9C8_POPTR, A9PFF7_POPTR, B9GFF3_POPTR, B9GKV7_POPTR, B9GM71_POPTR, B9GPI3_POPTR, B9GWA4_POPTR, B9GWB7_POPTR, B9H2H6_POPTR, B9H6M9_POPTR, B9HAP1_POPTR, B9HDD6_POPTR, B9HGN8_POPTR, B9HH86_POPTR, B9HQJ8_POPTR, B9I1L0_POPTR, B9I1L1_POPTR, B9IC17_POPTR, B9IF98_POPTR, B9MZA8_POPTR, U5FKR0_POPTR, U5FR67_POPTR -> Mixed, incl. ADP/ATP carrier protein, eukaryotic type, and Granulin
A0A2K1XEJ2, A0A2K1Z3R0, A0A2K1Z5I5, A0A2K2AGM4, A0A2K2ALA2, A0A2K2BCL2, A0A2K2C628, A0A3N7G6D3, A9P7Y6_POPTR, A9P9C8_POPTR, A9PFF7_POPTR, B9GFF3_POPTR, B9GKV7_POPTR, B9GM71_POPTR, B9GWA4_POPTR, B9GWB7_POPTR, B9H2H6_POPTR, B9H6M9_POPTR, B9HDD6_POPTR, B9HGN8_POPTR, B9HH86_POPTR, B9HQJ8_POPTR, B9I1L0_POPTR, B9I1L1_POPTR, B9MZA8_POPTR, U5FKR0_POPTR, U5FR67_POPTR -> Mixed, incl. ADP/ATP carrier protein, eukaryotic type, and Granulin
A0A2K1XEJ2, A0A2K1Z3R0, A0A2K1Z5I5, A0A2K2AGM4, A0A2K2ALA2, A0A2K2BCL2, A0A2K2C628, A9PFF7_POPTR, B9GFF3_POPTR, B9GKV7_POPTR, B9GWA4_POPTR, B9GWB7_POPTR, B9H2H6_POPTR, B9H6M9_POPTR, B9HDD6_POPTR, B9HGN8_POPTR, B9HH86_POPTR, B9HQJ8_POPTR, B9I1L0_POPTR, B9I1L1_POPTR, B9MZA8_POPTR, U5FKR0_POPTR -> Mixed, incl. Granulin, and ADP/ATP carrier protein, eukaryotic type
A0A2K1XEJ2, A0A2K1Z3R0, A0A2K1Z5I5, A0A2K2AGM4, A0A2K2ALA2, A0A2K2BCL2, A0A2K2C628, A9PFF7_POPTR, B9GFF3_POPTR, B9GKV7_POPTR, B9GWB7_POPTR, B9H2H6_POPTR, B9H6M9_POPTR, B9HH86_POPTR, B9I1L0_POPTR, B9I1L1_POPTR, B9MZA8_POPTR -> Mixed, incl. Granulin, and GDP binding
A0A2K1XEJ2, A0A2K1Z5I5, A0A2K2AGM4, A0A2K2BCL2, A0A2K2C628, A9PFF7_POPTR, B9GWB7_POPTR, B9H2H6_POPTR, B9H6M9_POPTR, B9I1L0_POPTR, B9I1L1_POPTR, B9MZA8_POPTR -> Mixed, incl. Granulin, and DUF167
A0A2K1XEJ2, A0A2K2AGM4, A0A2K2BCL2, B9H2H6_POPTR, B9MZA8_POPTR -> Mixed, incl. DUF167, and Citrate transport
A0A2K1XIA6, A0A2K1YBF9, A0A2K1YM74, A0A2K1Z8T3, A0A2K1ZYE5, A0A2K2AEB8, A0A2K2AH03, A0A3N7F9X5, A0A3N7FT79, B9GPI3_POPTR, B9HAP1_POPTR, B9IC17_POPTR, B9IF98_POPTR -> Mixed, incl. Cyclophilin-type peptidyl-prolyl cis-trans isomerase, cyclophilin A-like, and Cyclophilin-RNA interacting protein
A0A2K1YBF9, A0A2K1YM74, A0A2K1Z8T3, A0A2K2AEB8, A0A3N7F9X5, B9GPI3_POPTR, B9HAP1_POPTR, B9IF98_POPTR -> Mixed, incl. Cyclophilin-RNA interacting protein, and YggU-like superfamily
A0A2K1WRT9, A0A2K1Y4I4, A0A2K1Y4J5, A0A2K1YYT9, A0A2K1Z0F7, A0A2K1Z0G4, A0A2K1Z945, A0A2K1ZQS7, A0A2K2ADW3, A0A2K2AQC7, A0A2K2AQD2, A0A2K2AVG5, A0A2K2B5E5, A0A2K2BCJ5, A0A2K2BMY4, A0A2K2C1C7, A0A2K2C1D1, A0A2K2C1F2, A0A3N7E969, A0A3N7EEM4, A0A3N7EGB8, A0A3N7ELQ1, A0A3N7ESG0, A0A3N7FZU1, A0A3N7GQE7, A9P833_POPTR, B9GEQ5_POPTR, B9H5N7_POPTR, B9HDA3_POPTR, B9HGD3_POPTR, B9HUX1_POPTR, B9HXT5_POPTR, B9IGQ2_POPTR, B9INF9_POPTR, U5FSP7_POPTR, U5G4F4_POPTR -> Papain family cysteine protease, and Peptidase S28
A0A2K1WRT9, A0A2K1Y4I4, A0A2K1YYT9, A0A2K1Z945, A0A2K2AVG5, A0A2K2B5E5, A0A2K2BCJ5, A0A2K2BMY4, A0A2K2C1F2, A0A3N7E969, A0A3N7EEM4, A0A3N7ELQ1, A0A3N7ESG0, A0A3N7FZU1, A0A3N7GQE7, A9P833_POPTR, B9HDA3_POPTR, B9HGD3_POPTR, B9HXT5_POPTR, B9IGQ2_POPTR, B9INF9_POPTR, U5FSP7_POPTR -> Papain family cysteine protease, and Peptidase C13, legumain
A0A2K1WRT9, A0A2K1YYT9, A0A2K2AVG5, A0A2K2B5E5, A0A2K2BCJ5, A0A2K2BMY4, A0A3N7E969, A0A3N7EEM4, A0A3N7ELQ1, A0A3N7ESG0, A0A3N7FZU1, A0A3N7GQE7, A9P833_POPTR, B9HDA3_POPTR, B9HXT5_POPTR, B9IGQ2_POPTR, B9INF9_POPTR -> Mixed, incl. Peptidase C13, legumain, and Saposin (B) Domains
A0A2K1YYT9, A0A2K2AVG5, A0A2K2B5E5, A0A2K2BCJ5, A0A3N7EEM4, A0A3N7ELQ1, A0A3N7ESG0, A0A3N7FZU1, A0A3N7GQE7, B9HXT5_POPTR, B9INF9_POPTR -> Peptidase C13, legumain, and Papain family cysteine protease
A0A2K1YYT9, A0A2K2BCJ5, A0A3N7EEM4, A0A3N7ELQ1, A0A3N7ESG0, A0A3N7GQE7 -> Peptidase C13, legumain, and Papain family cysteine protease
A0A2K1Z0F7, A0A2K2ADW3, A0A2K2AQC7, A0A2K2AQD2, A0A2K2C1D1, B9HUX1_POPTR -> Serine carboxypeptidase S28, SKS domain, and Cathepsin propeptide inhibitor domain (I29)
POPTR_T124100, A0A2K1XG28, A0A2K1YB60, A0A2K1YC57, A0A2K1YC60, A0A2K1YP64, A0A2K1YTC2, A0A2K2AID5, A0A2K2BIK3, A0A3N7G0Q9, B9MWC8_POPTR, U5GP67_POPTR -> Mixed, incl. Nucellin, and Caspase-like domain superfamily
POPTR_T124100, A0A2K1YB60, A0A2K1YC57, A0A2K1YC60, A0A2K1YP64, A0A2K1YTC2, A0A3N7G0Q9 -> Caspase-like domain superfamily, and Peptidase C1A, papain C-terminal
A0A2K1WS12, A0A2K1XIQ1, A0A2K1Y840, A0A2K1YLE3, A0A2K1YLT8, A0A2K1ZJD8, A0A2K2A3Q8, A0A2K2BMB2, A0A2K2BRS9, A0A2K2BTX3, A0A2K2C4C0, A0A2K2C9Q5, A0A3N7ET06, A0A3N7FC58, A0A3N7FNM3, A0A3N7G1I2, A0A3N7G6L7, A0A3N7G6P1, B9GFZ5_POPTR, B9GRV2_POPTR, B9H0H6_POPTR, B9H525_POPTR, B9H6L4_POPTR, B9HHP2_POPTR, B9HSL1_POPTR, B9HVW3_POPTR, B9I0A6_POPTR, B9I0A7_POPTR, B9I9L6_POPTR, B9IF22_POPTR, B9IF23_POPTR, B9N2J4_POPTR, B9N4E2_POPTR, U5FTY7_POPTR, U7E2J3_POPTR -> Mixed, incl. Aspartyl protease, and COBRA-like protein
A0A2K1WS12, A0A2K1XIQ1, A0A2K1Y840, A0A2K1YLE3, A0A2K1ZJD8, A0A2K2A3Q8, A0A2K2BRS9, A0A2K2BTX3, A0A2K2C4C0, A0A2K2C9Q5, A0A3N7ET06, A0A3N7FNM3, A0A3N7G1I2, A0A3N7G6L7, A0A3N7G6P1, B9GFZ5_POPTR, B9GRV2_POPTR, B9H0H6_POPTR, B9H525_POPTR, B9H6L4_POPTR, B9HHP2_POPTR, B9I9L6_POPTR, B9IF22_POPTR, B9IF23_POPTR, B9N2J4_POPTR, B9N4E2_POPTR, U5FTY7_POPTR, U7E2J3_POPTR -> Mixed, incl. Aspartyl protease, and COBRA-like protein
A0A2K1WS12, A0A2K1XIQ1, A0A2K2A3Q8, A0A2K2BRS9, A0A2K2C4C0, A0A3N7FNM3, A0A3N7G1I2, A0A3N7G6L7, A0A3N7G6P1, B9GRV2_POPTR, B9H0H6_POPTR, B9H525_POPTR, B9N4E2_POPTR -> Mixed, incl. COBRA-like protein, and Xyloglucan fucosyltransferase
A0A2K1WS12, A0A2K2C4C0, A0A3N7G1I2, A0A3N7G6L7, B9H525_POPTR -> Mixed, incl. CAP160 repeat, and Thioredoxin-like
A0A2K1XIQ1, A0A2K2BRS9, A0A3N7G6P1, B9GRV2_POPTR, B9H0H6_POPTR, B9N4E2_POPTR -> COBRA-like protein, and Xyloglucan fucosyltransferase
A0A2K1YLE3, A0A2K1ZJD8, A0A2K2BTX3, A0A2K2C9Q5, A0A3N7ET06, B9GFZ5_POPTR, B9H6L4_POPTR, B9I9L6_POPTR, B9IF22_POPTR, B9IF23_POPTR, B9N2J4_POPTR, U5FTY7_POPTR, U7E2J3_POPTR -> Mixed, incl. Phytepsin, and CTP synthase N-terminus
